# Protein homeostasis > ubiquitin-proteasome system > ubiquitin-fold protein conjugation > ubiquitin conjugation (ubiquitylation) > ubiquitin-ligase E3 activities > RBR-type E3 ligase activities > E3 ubiquitin ligase (ARA54)

Organism: Physcomitrium patens
Source: MapMan bin assignment (MapMan store resource 542)

Genes assigned to this bin (1):
- pp3c6_18080v3.1

Identifier: 19.2.2.1.4.4.2
Parent bin: Protein homeostasis > ubiquitin-proteasome system > ubiquitin-fold protein conjugation > ubiquitin conjugation (ubiquitylation) > ubiquitin-ligase E3 activities > RBR-type E3 ligase activities
